Protein pupylation in Streptomyces sviceus ATCC 29083

Class: Protein modification. Proteins placed by automatic annotation (unreviewed entries).

Other members. Genes: pafA (SSEG_06884, B5I537)
